A KEGG organism pathway
Organism: Aerococcus urinae (Prokaryotes > Bacteria > Bacilli > Aerococcus)
Genes are placed on KEGG's reference pathway by orthology. The organism may not use every step.
Only part of this genome's gene assignments is listed here.

Reaction sequence 1 (genes listed for only part of it)
(1) CO2 + D-Ribulose 1,5-bisphosphate => 3-Phospho-D-glycerate. Reaction R00024.
(2) 3-Phospho-D-glycerate => 3-Phospho-D-glyceroyl phosphate. ATP + 3-Phospho-D-glycerate <=> ADP + 3-Phospho-D-glyceroyl phosphate (R01512, EC 2.7.2.3). Catalysed by phosphoglycerate kinase: AWM73_03510.
(3) 3-Phospho-D-glyceroyl phosphate => D-Glyceraldehyde 3-phosphate. D-Glyceraldehyde 3-phosphate + Orthophosphate + NAD+ <=> 3-Phospho-D-glyceroyl phosphate + NADH + H+ (R01061, EC 1.2.1.12). Catalysed by glyceraldehyde 3-phosphate dehydrogenase (phosphorylating): AWM73_03505.
(4) D-Glyceraldehyde 3-phosphate <=> Glycerone phosphate (R01015, EC 5.3.1.1). Catalysed by triosephosphate isomerase (TIM): tpiA (AWM73_03515), AWM73_07965.
(5) D-Glyceraldehyde 3-phosphate + Glycerone phosphate => D-Fructose 1,6-bisphosphate. D-Fructose 1,6-bisphosphate <=> Glycerone phosphate + D-Glyceraldehyde 3-phosphate (R01068, EC 4.1.2.13). Catalysed by fructose-bisphosphate aldolase, class II: AWM73_00665.
(6) D-Fructose 1,6-bisphosphate => D-Fructose 6-phosphate. D-Fructose 1,6-bisphosphate + H2O <=> D-Fructose 6-phosphate + Orthophosphate (R00762, EC 3.1.3.11). Catalysed by fructose-1,6-bisphosphatase III: AWM73_07850.
(7) D-Fructose 6-phosphate + D-Glyceraldehyde 3-phosphate <=> D-Erythrose 4-phosphate + D-Xylulose 5-phosphate (R01067, EC 2.2.1.1). Catalysed by transketolase: AWM73_08325.
(8) D-Erythrose 4-phosphate + Glycerone phosphate => Sedoheptulose 1,7-bisphosphate. Sedoheptulose 1,7-bisphosphate <=> Glycerone phosphate + D-Erythrose 4-phosphate (R01829, EC 4.1.2.13). Catalysed by fructose-bisphosphate aldolase, class II: AWM73_00665.
(9) From the product of step 7: D-Erythrose 4-phosphate + D-Fructose 6-phosphate => Sedoheptulose 7-phosphate + D-Glyceraldehyde 3-phosphate. Sedoheptulose 7-phosphate + D-Glyceraldehyde 3-phosphate <=> D-Erythrose 4-phosphate + D-Fructose 6-phosphate (R08575, EC 2.2.1.2). Catalysed by transaldolase: AWM73_07905, AWM73_08320.
(10) From the product of step 8: Sedoheptulose 1,7-bisphosphate => Sedoheptulose 7-phosphate. Reaction R01845.
(11) Sedoheptulose 7-phosphate + D-Glyceraldehyde 3-phosphate <=> D-Ribose 5-phosphate + D-Xylulose 5-phosphate (R01641, EC 2.2.1.1). Catalysed by transketolase: AWM73_08325.
(12) D-Ribose 5-phosphate <=> D-Ribulose 5-phosphate (R01056, EC 5.3.1.6). Catalysed by ribose 5-phosphate isomerase A: AWM73_08345.
(13) From the product of step 11: D-Xylulose 5-phosphate => D-Ribulose 5-phosphate. D-Ribulose 5-phosphate <=> D-Xylulose 5-phosphate (R01529, EC 5.1.3.1). Catalysed by ribulose-phosphate 3-epimerase: AWM73_02140, AWM73_07910, AWM73_08005, AWM73_08365.
(14) D-Ribulose 5-phosphate => D-Ribulose 1,5-bisphosphate. Reaction R01523.

Reaction sequence 2 (genes listed for only part of it)
(1) Phosphoenolpyruvate => Oxaloacetate. Orthophosphate + Oxaloacetate <=> H2O + Phosphoenolpyruvate + CO2 (R00345, EC 4.1.1.31). Catalysed by phosphoenolpyruvate carboxylase: AWM73_08540.
(2) Oxaloacetate => (S)-Malate. Reaction R00343.
(3) (S)-Malate <=> Pyruvate + CO2. Reaction R00216.
(4) Pyruvate => Phosphoenolpyruvate. ATP + Pyruvate + Orthophosphate <=> AMP + Phosphoenolpyruvate + Diphosphate (R00206, EC 2.7.9.1). Catalysed by pyruvate, orthophosphate dikinase: AWM73_00255.

The pathway described above: Carbon fixation in photosynthetic organisms - Aerococcus urinae
KEGG pathway aun00710
Class: Metabolism > Energy metabolism
